A KEGG organism pathway
Organism: Pectobacterium parvum (Prokaryotes > Bacteria > Enterobacteria > Pectobacterium)
Projected from a reference pathway through KEGG orthologs, so not all of it need apply to this organism.

Reaction sequence 1
Step 1: Nitrate => Nitrite. Nitrite + Acceptor + H2O <=> Nitrate + Reduced acceptor (R00798, EC 1.7.99.-). Catalysed by nitrate reductase / nitrite oxidoreductase, alpha subunit: LOZ86_11320; nitrate reductase / nitrite oxidoreductase, beta subunit: narH (LOZ86_11315); assimilatory nitrate reductase catalytic subunit: LOZ86_07965; nitrate reductase gamma subunit: narI (LOZ86_11305); nitrate reductase (cytochrome): napA (LOZ86_12130); nitrate reductase (cytochrome), electron transfer subunit: napB (LOZ86_12145). Alternatively: Nitrate + Hydroquinone <=> Nitrite + Quinone + H2O (R09497, EC 1.7.5.1). Catalysed by nitrate reductase / nitrite oxidoreductase, alpha subunit: LOZ86_11320; nitrate reductase / nitrite oxidoreductase, beta subunit: narH; nitrate reductase gamma subunit: narI. Alternatively: 2 Ferrocytochrome + Nitrate <=> 2 Ferricytochrome + Nitrite + H2O (R03071, EC 1.9.6.1). Catalysed by nitrate reductase (cytochrome): napA.
Step 2: Nitrite => Ammonia. Ammonia + 3 NAD+ + 2 H2O <=> Nitrite + 3 NADH + 3 H+ (R00787, EC 1.7.1.15, 1.7.1.4). Catalysed by nitrite reductase [NAD(P)H]: nirB (LOZ86_07960); nitrite reductase (NADH) large subunit: nirB (LOZ86_02980); nitrite reductase (NADH) small subunit: nirD (LOZ86_02975). Alternatively: Ammonia + 2 H2O + 6 Ferricytochrome c <=> Nitrite + 6 Ferrocytochrome c + 6 H+ (R05712, EC 1.7.2.2). Catalysed by nitrite reductase (cytochrome c-552): nrfA (LOZ86_12230).

Further reactions
* Nitrite => Ammonia. Ammonia + 3 NADP+ + 2 H2O <=> Nitrite + 3 NADPH + 3 H+ (R00789, EC 1.7.1.4). Catalysed by nitrite reductase [NAD(P)H]: nirB.
* Ammonia => L-Glutamine. ATP + L-Glutamate + Ammonia <=> ADP + Orthophosphate + L-Glutamine (R00253, EC 6.3.1.2). Catalysed by glutamine synthetase: glnA (LOZ86_00870).
* L-Glutamate <=> Ammonia. L-Glutamate + NADP+ + H2O <=> 2-Oxoglutarate + Ammonia + NADPH + H+ (R00248, EC 1.4.1.13, 1.4.1.4). Catalysed by glutamate dehydrogenase (NADP+): gdhA (LOZ86_00975); glutamate synthase (NADPH) large chain: gltB (LOZ86_20320); glutamate synthase (NADPH) small chain: LOZ86_20325.
* L-Glutamine => L-Glutamate. 2 L-Glutamate + NADP+ <=> L-Glutamine + 2-Oxoglutarate + NADPH + H+ (R00114, EC 1.4.1.13). Catalysed by glutamate synthase (NADPH) large chain: gltB; glutamate synthase (NADPH) small chain: LOZ86_20325.
* CO2 => HCO3-. HCO3- + H+ <=> CO2 + H2O (R10092, EC 4.2.1.1). Catalysed by carbonic anhydrase: can (LOZ86_05800), LOZ86_19750; carbonic anhydrase: LOZ86_20650.
* Hydroxylamine => Ammonia. Ammonia + NAD+ + H2O <=> Hydroxylamine + NADH + H+ (R00143, EC 1.7.99.1). Catalysed by hydroxylamine reductase: hcp (LOZ86_12820).

Other genes on the map
* LOZ86_11325: NarK family nitrate/nitrite MFS transporter [K02575]
* LOZ86_07945: ABC transporter substrate-binding protein [K15576]
* ntrB (LOZ86_07950): nitrate ABC transporter permease [K15577]
* LOZ86_07955: ABC transporter ATP-binding protein [K15578; EC 7.3.2.4]

The pathway described above: Nitrogen metabolism - Pectobacterium parvum
KEGG pathway ppav00910
Class: Metabolism > Energy metabolism

Modules complete in this genome
* Assimilatory nitrate reduction, nitrate => ammonia (M00531)
* Dissimilatory nitrate reduction, nitrate => ammonia (M00530)
